Organism: Punica granatum
Source: MapMan bin assignment (PLAZA 5.0)

Genes assigned to this bin (1):
- PGR044G2558

MapMan bin: RNA processing > organelle machinery > pre-mRNA splicing > mitochondrial RNA splicing > group-II intron splicing > splicing factor (MISF26)
Identifier: 16.11.4.2.1.10
Parent bin: RNA processing > organelle machinery > pre-mRNA splicing > mitochondrial RNA splicing > group-II intron splicing
